A KEGG organism pathway
Organism: Metabacillus endolithicus (Prokaryotes > Bacteria > Bacilli > Metabacillus)
Projected from a reference pathway through KEGG orthologs, so not all of it need apply to this organism.

[Reaction sequence 1]
1. Dimethylallyl diphosphate + Isopentenyl diphosphate => Geranyl diphosphate. Dimethylallyl diphosphate + Isopentenyl diphosphate <=> Diphosphate + Geranyl diphosphate (R01658, EC 2.5.1.1). Catalysed by geranylgeranyl diphosphate synthase, type II: MVE64_04945.
2. Geranyl diphosphate + Isopentenyl diphosphate => trans,trans-Farnesyl diphosphate. Geranyl diphosphate + Isopentenyl diphosphate <=> Diphosphate + trans,trans-Farnesyl diphosphate (R02003, EC 2.5.1.10). Catalysed by geranylgeranyl diphosphate synthase, type II: MVE64_04945.
3. trans,trans-Farnesyl diphosphate + Isopentenyl diphosphate => Geranylgeranyl diphosphate. trans,trans-Farnesyl diphosphate + Isopentenyl diphosphate <=> Diphosphate + Geranylgeranyl diphosphate (R02061, EC 2.5.1.29). Catalysed by geranylgeranyl diphosphate synthase, type II: MVE64_04945.

[Reaction sequence 2 (genes listed for only part of it)]
1. D-Glyceraldehyde 3-phosphate + Pyruvate <=> 1-Deoxy-D-xylulose 5-phosphate. Pyruvate + D-Glyceraldehyde 3-phosphate <=> 1-Deoxy-D-xylulose 5-phosphate + CO2 (R05636, EC 2.2.1.7). Catalysed by 1-deoxy-D-xylulose-5-phosphate synthase: dxs (MVE64_04940).
2. 1-Deoxy-D-xylulose 5-phosphate => 2-C-Methyl-D-erythritol 4-phosphate. Reaction R05688. No gene is listed for this step.
3. 2-C-Methyl-D-erythritol 4-phosphate => 4-(Cytidine 5'-diphospho)-2-C-methyl-D-erythritol. 2-C-Methyl-D-erythritol 4-phosphate + CTP <=> 4-(Cytidine 5'-diphospho)-2-C-methyl-D-erythritol + Diphosphate (R05633, EC 2.7.7.60). Catalysed by 2-C-methyl-D-erythritol 4-phosphate cytidylyltransferase: ispD (MVE64_14075).
4. 4-(Cytidine 5'-diphospho)-2-C-methyl-D-erythritol => 2-Phospho-4-(cytidine 5'-diphospho)-2-C-methyl-D-erythritol. 4-(Cytidine 5'-diphospho)-2-C-methyl-D-erythritol + ATP <=> 2-Phospho-4-(cytidine 5'-diphospho)-2-C-methyl-D-erythritol + ADP (R05634, EC 2.7.1.148). Catalysed by 4-diphosphocytidyl-2-C-methyl-D-erythritol kinase: ispE (MVE64_13765).
5. 2-Phospho-4-(cytidine 5'-diphospho)-2-C-methyl-D-erythritol => 2-C-Methyl-D-erythritol 2,4-cyclodiphosphate. 2-Phospho-4-(cytidine 5'-diphospho)-2-C-methyl-D-erythritol <=> 2-C-Methyl-D-erythritol 2,4-cyclodiphosphate + CMP (R05637, EC 4.6.1.12). Catalysed by 2-C-methyl-D-erythritol 2,4-cyclodiphosphate synthase: ispF (MVE64_14080).
6. 2-C-Methyl-D-erythritol 2,4-cyclodiphosphate => 1-Hydroxy-2-methyl-2-butenyl 4-diphosphate. 2-C-Methyl-D-erythritol 2,4-cyclodiphosphate + 2 Reduced ferredoxin <=> 1-Hydroxy-2-methyl-2-butenyl 4-diphosphate + H2O + 2 Oxidized ferredoxin (R08689, EC 1.17.7.1). Catalysed by (E)-4-hydroxy-3-methylbut-2-enyl-diphosphate synthase: ispG (MVE64_05695). Alternatively: 1-Hydroxy-2-methyl-2-butenyl 4-diphosphate + H2O + Oxidized flavodoxin <=> 2-C-Methyl-D-erythritol 2,4-cyclodiphosphate + Reduced flavodoxin (R10859, EC 1.17.7.3). Catalysed by (E)-4-hydroxy-3-methylbut-2-enyl-diphosphate synthase: ispG.
7. 1-Hydroxy-2-methyl-2-butenyl 4-diphosphate => Isopentenyl diphosphate. 1-Hydroxy-2-methyl-2-butenyl 4-diphosphate + 2 Reduced ferredoxin + 2 H+ <=> Isopentenyl diphosphate + 2 Oxidized ferredoxin + H2O (R05884, EC 1.17.7.4). Catalysed by 4-hydroxy-3-methylbut-2-en-1-yl diphosphate reductase: MVE64_05755.
8. Isopentenyl diphosphate <=> Dimethylallyl diphosphate (R01123, EC 5.3.3.2). Catalysed by isopentenyl-diphosphate Delta-isomerase: fni (MVE64_04245).

[Further reactions]
- Acetyl-CoA <=> Acetoacetyl-CoA. 2 Acetyl-CoA <=> CoA + Acetoacetyl-CoA (R00238, EC 2.3.1.9). Catalysed by acetyl-CoA C-acetyltransferase: MVE64_12380, MVE64_17665, MVE64_19770, MVE64_02700.
- 1-Hydroxy-2-methyl-2-butenyl 4-diphosphate => Dimethylallyl diphosphate. Dimethylallyl diphosphate + 2 Oxidized ferredoxin + H2O <=> 1-Hydroxy-2-methyl-2-butenyl 4-diphosphate + 2 Reduced ferredoxin + 2 H+ (R08210, EC 1.17.7.4). Catalysed by 4-hydroxy-3-methylbut-2-en-1-yl diphosphate reductase: MVE64_05755.
- trans,trans-Farnesyl diphosphate => di-trans,poly-cis-Undecaprenyl diphosphate. trans,trans-Farnesyl diphosphate + 8 Isopentenyl diphosphate <=> di-trans,poly-cis-Undecaprenyl diphosphate + 8 Diphosphate (R06447, EC 2.5.1.31). Catalysed by undecaprenyl diphosphate synthase: MVE64_23750, MVE64_00280.
- trans,trans-Farnesyl diphosphate => all-trans-Heptaprenyl diphosphate. trans,trans-Farnesyl diphosphate + 4 Isopentenyl diphosphate <=> all-trans-Heptaprenyl diphosphate + 4 Diphosphate (R09247, EC 2.5.1.30). Catalysed by heptaprenyl diphosphate synthase component 1: MVE64_04180; heptaprenyl diphosphate synthase component 2: hepT (MVE64_04170).

The pathway described above: Terpenoid backbone biosynthesis - Metabacillus endolithicus
KEGG pathway menl00900
Class: Metabolism > Metabolism of terpenoids and polyketides

[Modules complete in this genome]
- C10-C20 isoprenoid biosynthesis, bacteria (M00364)
